L-threonine biosynthesis in Tropheryma whipplei str. Twist

Class: Amino-acid biosynthesis. Proteins placed by automatic annotation (unreviewed entries).

Sub-pathway: L-threonine from L-aspartate
Step 1 of 5: aspartate kinase (EC 2.7.2.4). Genes: ask (TWT_708, Q83FL3)
  L-aspartate + ATP = 4-phospho-L-aspartate + ADP [RHEA:23776]
Step 2 of 5: aspartate-semialdehyde dehydrogenase (EC 1.2.1.11). Genes: asd (TWT_707, Q83FL4)
  L-aspartate 4-semialdehyde + phosphate + NADP(+) = 4-phospho-L-aspartate + NADPH + H(+) [RHEA:24284]
Step 3 of 5: homoserine dehydrogenase (EC 1.1.1.3). Genes: thrA (TWT_439, Q83G79)
  L-homoserine + NAD(+) = L-aspartate 4-semialdehyde + NADH + H(+) [RHEA:15757]
  L-homoserine + NADP(+) = L-aspartate 4-semialdehyde + NADPH + H(+) [RHEA:15761]
Step 4 of 5: homoserine kinase (EC 2.7.1.39). Genes: thrB (TWT_437, Q83G81)
  L-homoserine + ATP = O-phospho-L-homoserine + ADP + H(+) [RHEA:13985]
Step 5 of 5: threonine synthase (EC 4.2.3.1). Genes: thrC (TWT_438, Q83G80)
  O-phospho-L-homoserine + H2O = L-threonine + phosphate [RHEA:10840]
